# Phenylalanine, tyrosine and tryptophan biosynthesis - Varroa jacobsoni
KEGG pathway vja00400
Organism: Varroa jacobsoni (Eukaryotes > Animals > other Arthropods > Chelicerates)
Genes are placed on KEGG's reference pathway by orthology. The organism may not use every step.
Class: Metabolism > Amino acid metabolism

Reactions
  Phenylpyruvate <=> L-Phenylalanine. L-Phenylalanine + 2-Oxoglutarate <=> Phenylpyruvate + L-Glutamate (R00694, EC 2.6.1.1, 2.6.1.5). Catalysed by tyrosine aminotransferase: Tat (111260246); aspartate aminotransferase, cytoplasmic: Got1 (111264668); aspartate aminotransferase, mitochondrial: Got2 (111263812).
  3-(4-Hydroxyphenyl)pyruvate <=> L-Tyrosine. L-Tyrosine + 2-Oxoglutarate <=> 3-(4-Hydroxyphenyl)pyruvate + L-Glutamate (R00734, EC 2.6.1.1, 2.6.1.5). Catalysed by tyrosine aminotransferase: Tat; aspartate aminotransferase, cytoplasmic: Got1; aspartate aminotransferase, mitochondrial: Got2.
  L-Phenylalanine => L-Tyrosine. Tetrahydrobiopterin + L-Phenylalanine + Oxygen <=> Dihydrobiopterin + L-Tyrosine + H2O (R01795, EC 1.14.16.1). Catalysed by phenylalanine-4-hydroxylase: Hn (111261971).
